EMBL GEMs Bacteroides reticulotermitis JCM 10512: Histidine metabolism
Organism: Bacteroides reticulotermitis JCM 10512
13 reactions and 10 genes.
The model file names no subsystems; reactions are grouped by the subsystem or pathway that their identifiers have in BiGG, VMH, KEGG or MetaCyc, so a group may be only a fragment of its pathway.

1. N-Formyl-L-glutamate amidohydrolase (NFORGLUAH), EC 3.5.1.68
   H2O + N-Formyl-L-glutamate → Formate + L-Glutamate + 2 H+  (cytosol)

2. Histidinol-phosphate transaminase (HSTPT), EC 2.6.1.9
   L-Glutamate + 3-(Imidazol-4-yl)-2-oxopropyl phosphate → 2-Oxoglutarate + L-Histidinol phosphate  (cytosol)
   Genes: WP_044161059.1

3. Histidinol-phosphatase (HISTP), EC 3.1.3.15
   H2O + L-Histidinol phosphate → L-Histidinol + Phosphate  (cytosol)
   Genes: WP_044160108.1 or WP_044161057.1

4. Histidinol dehydrogenase (HISTD), EC 1.1.1.23
   H2O + L-Histidinol + 2 Nicotinamide adenine dinucleotide → 3 H+ + L-Histidine + 2 Nicotinamide adenine dinucleotide - reduced  (cytosol)
   Genes: WP_044161061.1

5. Histidase r (HISDr), EC 4.3.1.3
   L-Histidine → Ammonium + Urocanate  (cytosol)
   Genes: WP_044160851.1

6. Urocanase (URCN), EC 4.2.1.49
   H2O + Urocanate → 4-Imidazolone-5-propanoate  (cytosol)

7. Phosphoribosylpyrophosphate synthetase (PRPPS), EC 2.7.6.1
   ATP + Alpha-D-Ribose 5-phosphate ⇌ AMP + H+ + 5-Phospho-alpha-D-ribose 1-diphosphate  (cytosol)
   Genes: WP_044161667.1

8. ATP phosphoribosyltransferase (ATPPRT), EC 2.4.2.17
   ATP + 5-Phospho-alpha-D-ribose 1-diphosphate → Diphosphate + 1-(5-Phosphoribosyl)-ATP  (cytosol)
   Genes: WP_044161064.1

9. Phosphoribosyl-ATP pyrophosphatase (PRATPP), EC 3.6.1.31
   H2O + 1-(5-Phosphoribosyl)-ATP → H+ + Diphosphate + 1-(5-Phosphoribosyl)-AMP  (cytosol)
   Genes: WP_044165131.1

10. Phosphoribosyl-AMP cyclohydrolase (PRAMPC), EC 3.5.4.19
   H2O + 1-(5-Phosphoribosyl)-AMP → 1-(5-Phosphoribosyl)-5-[(5-phosphoribosylamino)methylideneamino]imidazole-4-carboxamide  (cytosol)
   Genes: WP_044165131.1

11. 1-(5-phosphoribosyl)-5-[(5-phosphoribosylamino)methylideneamino)imidazole-4-carboxamide isomerase (PRMICI), EC 5.3.1.16
   1-(5-Phosphoribosyl)-5-[(5-phosphoribosylamino)methylideneamino]imidazole-4-carboxamide ⇌ 5-[(5-phospho-1-deoxyribulos-1-ylamino)methylideneamino]-1-(5-phosphoribosyl)imidazole-4-carboxamide  (cytosol)
   Genes: WP_044165128.1

12. Imidazole-glycerol-3-phosphate synthase (IG3PS), EC 4.1.3.-
   L-Glutamine + 5-[(5-phospho-1-deoxyribulos-1-ylamino)methylideneamino]-1-(5-phosphoribosyl)imidazole-4-carboxamide → 5-Amino-1-(5-Phospho-D-ribosyl)imidazole-4-carboxamide + D-erythro-1-(Imidazol-4-yl)glycerol 3-phosphate + L-Glutamate + H+  (cytosol)
   Genes: WP_044165130.1

13. Imidazoleglycerol-phosphate dehydratase (IGPDH), EC 4.2.1.19
   D-erythro-1-(Imidazol-4-yl)glycerol 3-phosphate → H2O + 3-(Imidazol-4-yl)-2-oxopropyl phosphate  (cytosol)
   Genes: WP_044161057.1

Genes: WP_044161064.1, WP_044160851.1, WP_044161061.1, WP_044160108.1, WP_044161057.1, WP_044161059.1, WP_044165130.1, WP_044165131.1, WP_044165128.1, WP_044161667.1